Pathway: Folate transport and metabolism - Equus caballus (horse)
KEGG pathway ecb04981
Organism: Equus caballus (horse) (Eukaryotes > Animals > Mammals > Perissodactyla)
Derived from the reference map by orthology, which does not show that the pathway is active here.
Class: Organismal Systems > Digestive system

Genes:
* DHFR (100073256): dihydrofolate reductase [K00287; EC 1.5.1.3]
* MTHFD1 (100062154): C-1-tetrahydrofolate synthase, cytoplasmic [K00288; EC 1.5.1.5, 3.5.4.9, 6.3.4.3]
* BHMT (100073265): betaine--homocysteine S-methyltransferase 1 isoform X2 [K00544; EC 2.1.1.5]
* BHMT2 (100073266): S-methylmethionine--homocysteine S-methyltransferase BHMT2 [K00547; EC 2.1.1.10]
* MTR (100050270): methionine synthase isoform X1 [K00548; EC 2.1.1.13]
* TYMS (100060971): thymidylate synthase [K00560; EC 2.1.1.45]
* SHMT2 (100050119): serine hydroxymethyltransferase, mitochondrial isoform X1 [K00600; EC 2.1.2.1]
* SHMT1 (100051522): serine hydroxymethyltransferase, cytosolic [K00600; EC 2.1.2.1]
* FPGS (100070426): folylpolyglutamate synthase, mitochondrial isoform X1 [K01930; EC 6.3.2.17]
* MTHFS (100050004): 5-formyltetrahydrofolate cyclo-ligase isoform X1 [K01934; EC 6.3.3.2]
* SLCO1B2 (100068155): solute carrier organic anion transporter family member 1B3 [K05043]
* ABCC1 (791240): multidrug resistance-associated protein 1 [K05665; EC 7.6.2.3]
* ABCC2 (100060654): canalicular multispecific organic anion transporter 1 [K05666]
* ABCC3 (100070025): canalicular multispecific organic anion transporter 2 isoform X1 [K05667]
* ABCC5 (100066941): multidrug resistance-associated protein 5 isoform X1 [K05668]
* ABCC4 (100050431): multidrug resistance-associated protein 4 isoform X1 [K05673]
* ABCG2 (100034164): ATP-binding cassette sub-family G member 2 isoform X1 [K05681]
* SLC22A6 (100064220): solute carrier family 22 member 6 [K08203]
* SLC22A8 (100064251): solute carrier family 22 member 8 [K08205]
* FOLR3 (100052723): folate receptor gamma [K13649]
* 100059683: folate receptor alpha-like [K13649]
* FOLR2 (100066065): folate receptor beta [K13649]
* FOLR1 (100066084): folate receptor alpha isoform X2 [K13649]
* SLCO2B1 (100009692): solute carrier organic anion transporter family member 2B1 [K14352]
* FOLH1 (100060132): putative N-acetylated-alpha-linked acidic dipeptidase isoform X1 [K14592; EC 3.4.17.21]
* SLC19A1 (100055625): folate transporter 1 isoform X1 [K14609]
* SLC46A1 (100072047): proton-coupled folate transporter [K14613]
* MTHFR (100050979): methylenetetrahydrofolate reductase isoform X2 [K25004; EC 1.5.1.53]
